Organism: Mus musculus (translated from human by orthology)
Modification: phosphorylation
Evidence: text mining, prediction, high-throughput screens or automatic expansion of pathway diagrams; not curated as such by hand; the effect may be indirect

Proteins and sites reported downstream:
- Cdh5: Tyr685 [REACH, Sparser; PMID 26598555]

Upstream protein: Bmp6
Protein name: Bone morphogenetic protein 6